XMP biosynthesis via de novo pathway in Thalassospira lohafexi

Class: Purine metabolism. Proteins placed by automatic annotation (unreviewed entries).

Sub-pathway: XMP from IMP
Step 1 of 1: IMP dehydrogenase (EC 1.1.1.205). Genes: guaB (COO92_17490, A0A2N3L2X6)
  IMP + NAD(+) + H2O = XMP + NADH + H(+) [RHEA:11708]
